# Biotin metabolism - Rubrobacter tropicus
KEGG pathway rub00780
Organism: Rubrobacter tropicus (Prokaryotes > Bacteria > Actinomycetota > Rubrobacter)
The steps and any description are KEGG's general ones. This genome's genes are matched to them by orthology.
Class: Metabolism > Metabolism of cofactors and vitamins

[Pimeloyl-ACP biosynthesis, BioC-BioH pathway, malonyl-ACP => pimeloyl-ACP (module M00572, partly present)]
(1) Malonyl-[acyl-carrier protein] => Malonyl-[acp] methyl ester. Reaction R09543. No gene is listed for this step.
(2) Malonyl-[acp] methyl ester => 3-Ketoglutaryl-[acp] methyl ester. Malonyl-[acp] methyl ester + Malonyl-[acyl-carrier protein] <=> 3-Ketoglutaryl-[acp] methyl ester + CO2 + Acyl-carrier protein (R10115, EC 2.3.1.179). Catalysed by 3-oxoacyl-[acyl-carrier-protein] synthase II: GBA63_08145, fabF (GBA63_10000).
(3) 3-Ketoglutaryl-[acp] methyl ester => 3-Hydroxyglutaryl-[acp] methyl ester. 3-Ketoglutaryl-[acp] methyl ester + NADPH + H+ <=> 3-Hydroxyglutaryl-[acp] methyl ester + NADP+ (R10116, EC 1.1.1.100). Catalysed by 3-oxoacyl-[acyl-carrier protein] reductase: GBA63_02395, GBA63_03885, GBA63_03890, GBA63_04210, GBA63_04495, GBA63_05020, GBA63_06210, GBA63_08650, fabG (GBA63_09990), GBA63_17065, GBA63_17425.
(4) 3-Hydroxyglutaryl-[acp] methyl ester => Enoylglutaryl-[acp] methyl ester. 3-Hydroxyglutaryl-[acp] methyl ester <=> Enoylglutaryl-[acp] methyl ester + H2O (R10117, EC 4.2.1.59). Catalysed by 3-hydroxyacyl-[acyl-carrier-protein] dehydratase: fabZ (GBA63_09985).
(5) Enoylglutaryl-[acp] methyl ester => Glutaryl-[acp] methyl ester. Reaction R10118. No gene is listed for this step.
(6) Glutaryl-[acp] methyl ester => 3-Ketopimeloyl-[acp] methyl ester. Glutaryl-[acp] methyl ester + Malonyl-[acyl-carrier protein] <=> 3-Ketopimeloyl-[acp] methyl ester + CO2 + Acyl-carrier protein (R10119, EC 2.3.1.179). Catalysed by 3-oxoacyl-[acyl-carrier-protein] synthase II: GBA63_08145, fabF.
(7) 3-Ketopimeloyl-[acp] methyl ester => 3-Hydroxypimeloyl-[acp] methyl ester. 3-Ketopimeloyl-[acp] methyl ester + NADPH + H+ <=> 3-Hydroxypimeloyl-[acp] methyl ester + NADP+ (R10120, EC 1.1.1.100). Catalysed by 3-oxoacyl-[acyl-carrier protein] reductase: GBA63_02395, GBA63_03885, GBA63_03890, GBA63_04210, GBA63_04495, GBA63_05020, GBA63_06210, GBA63_08650, fabG, GBA63_17065, GBA63_17425.
(8) 3-Hydroxypimeloyl-[acp] methyl ester => Enoylpimeloyl-[acp] methyl ester. 3-Hydroxypimeloyl-[acp] methyl ester <=> Enoylpimeloyl-[acp] methyl ester + H2O (R10121, EC 4.2.1.59). Catalysed by 3-hydroxyacyl-[acyl-carrier-protein] dehydratase: fabZ.
(9) Enoylpimeloyl-[acp] methyl ester => Pimeloyl-[acyl-carrier protein] methyl ester. Reaction R10122. No gene is listed for this step.
(10) Pimeloyl-[acyl-carrier protein] methyl ester => Pimeloyl-[acyl-carrier protein]. Reaction R09725. No gene is listed for this step.

[Further reactions]
Biotin => Biotinyl-5'-AMP. ATP + Biotin <=> Diphosphate + Biotinyl-5'-AMP (R01074, EC 6.3.4.15). Catalysed by BirA family transcriptional regulator, biotin operon repressor / biotin---[acetyl-CoA-carboxylase] ligase: GBA63_05975.
Biotinyl-5'-AMP => Holo-[carboxylase]. Biotinyl-5'-AMP + Apo-[carboxylase] <=> AMP + Holo-[carboxylase] (R05145, EC 6.3.4.15). Catalysed by BirA family transcriptional regulator, biotin operon repressor / biotin---[acetyl-CoA-carboxylase] ligase: GBA63_05975.
